3-deoxy-D-manno-octulosonate biosynthesis in Thermodesulfobacterium commune DSM 2178

Class: Carbohydrate biosynthesis. Proteins placed by automatic annotation (unreviewed entries).

Sub-pathway: 3-deoxy-D-manno-octulosonate from D-ribulose 5-phosphate
Step 2 of 3: 3-deoxy-8-phosphooctulonate synthase (EC 2.5.1.55). Genes: kdsA (HL41_03485, A0A075WRH3)
  D-arabinose 5-phosphate + phosphoenolpyruvate + H2O = 3-deoxy-alpha-D-manno-2-octulosonate-8-phosphate + phosphate [RHEA:14053]
